Pseudomonas putida SGAir0191

Carbohydrate-active enzymes of this genome, by CAZy family (locus or protein name [GenBank protein]).
Taxonomy ID: 303
Lineage: cellular organisms; Bacteria; Pseudomonadati; Pseudomonadota; Gammaproteobacteria; Pseudomonadales; Pseudomonadaceae; Pseudomonas; group; Pseudomonas putida
Glycoside Hydrolases (GH) in 30 proteins; GlycosylTransferases (GT) in 39 proteins; Polysaccharide Lyases (PL) in 1 proteins; Carbohydrate Esterases (CE) in 2 proteins; Carbohydrate-Binding Modules (CBM) in 7 proteins

GH3
  CWR53_07675 [AUA32473.1]
  CWR53_05120 [AUA32021.1]
GH5
  CWR53_16665 [AUA34104.1]
GH13
  CWR53_14000 [AUA33620.1]
  CWR53_14020 (TreS) [AUA33624.1]
  CWR53_11130 (TreS) [AUA33104.1]
  CWR53_14025 [AUA33625.1]
GH15
  CWR53_09210 [AUA35321.1]
  CWR53_13970 [AUA33614.1]
GH17
  CWR53_16415 [AUA34061.1]
GH17+GT2
  CWR53_17115 [AUA34192.1]
GH23
  CWR53_08310 [AUA32581.1]
  CWR53_07610 [AUA32460.1]
  CWR53_17490 [AUA34259.1]
GH23+CBM50+CBM50
  CWR53_14340 [AUA33684.1]
GH50
  CWR53_05640 [AUA32121.1]
GH73
  CWR53_15495 [AUA33895.1]
GH77
  CWR53_13995 (MalQ) [AUA33619.1]
GH102
  CWR53_01805 [AUA31414.1]
GH103
  CWR53_02640 (MltB) [AUA31573.1]
  CWR53_02675 [AUA31580.1]
GH148
  CWR53_10820 [AUA33045.1]
GH186
  CWR53_01560 [AUA31368.1]
GHnc
  CWR53_12715 [AUA33394.1]
  CWR53_00325 [AUA31151.1]
  CWR53_06960 (MltG) [AUA32352.1]
  CWR53_02645 [AUA31574.1]
GT1
  CWR53_11800 [AUA35347.1]
GT2
  CWR53_06360 [AUA32247.1]
  CWR53_01565 [AUA31369.1]
  CWR53_10765 [AUA33036.1]
  CWR53_06290 [AUA32234.1]
  CWR53_04395 [AUA31888.1]
  CWR53_10515 [AUA32988.1]
  CWR53_10780 [AUA35342.1]
  CWR53_21060 [AUA34898.1]
  CWR53_06365 [AUA32248.1]
  CWR53_10790 [AUA33040.1]
  CWR53_01980 [AUA31447.1]
GT4
  CWR53_06410 [AUA32257.1]
  CWR53_04990 [AUA31998.1]
  CWR53_01975 [AUA31446.1]
  CWR53_10770 [AUA33037.1]
  CWR53_18600 [AUA35418.1]
  CWR53_06405 [AUA32256.1]
  CWR53_20700 [AUA34833.1]
  CWR53_01960 [AUA31444.1]
GT4+GT4
  CWR53_06280 [AUA32232.1]
  CWR53_06335 [AUA32243.1]
GT5
  CWR53_13985 [AUA33617.1]
GT9
  CWR53_20705 (WaaC) [AUA34834.1]
  CWR53_20710 (WaaF) [AUA34835.1]
GT19
  CWR53_17000 [AUA34170.1]
GT26
  CWR53_10760 [AUA33035.1]
GT28
  CWR53_04675 (MurG) [AUA31939.1]
GT30
  CWR53_02035 [AUA31458.1]
GT35
  CWR53_01480 [AUA31354.1]
GT51
  CWR53_19575 [AUA34630.1]
  CWR53_21205 [AUA34926.1]
  CWR53_03880 (MrcB) [AUA31795.1]
  CWR53_21320 [AUA34947.1]
GT104
  CWR53_06620 [AUA32297.1]
GT119
  CWR53_04670 (FtsW) [AUA31938.1]
  CWR53_02635 (RodA) [AUA31572.1]
GT121
  CWR53_01995 [AUA31450.1]
PL5
  CWR53_04365 [AUA31882.1]
CE4
  CWR53_15060 [AUA33811.1]
CE11
  CWR53_04705 [AUA31945.1]
CBM48+GH13
  CWR53_14015 [AUA33623.1]
  CWR53_13990 (TreZ) [AUA33618.1]
  CWR53_14010 (GlgX) [AUA33622.1]
CBM50
  CWR53_02165 [AUA31483.1]
  CWR53_16915 [AUA34153.1]
  CWR53_01100 [AUA31286.1]